Pathway: Glycolysis / Gluconeogenesis - Eggerthella sp. YY7918
KEGG pathway eyy00010
Organism: Eggerthella sp. YY7918 (Prokaryotes > Bacteria > Actinomycetota > Eggerthella)
Genes are placed on KEGG's reference pathway by orthology. The organism may not use every step.
Class: Metabolism > Carbohydrate metabolism

Glycolysis is the process of converting glucose into pyruvate and generating small amounts of ATP (energy) and NADH (reducing power). It is a central pathway that produces important precursor metabolites: six-carbon compounds of glucose-6P and fructose-6P and three-carbon compounds of glycerone-P, glyceraldehyde-3P, glycerate-3P, phosphoenolpyruvate, and pyruvate. Acetyl-CoA, another important precursor metabolite, is produced by oxidative decarboxylation of pyruvate. When the enzyme genes of this pathway are examined in completely sequenced genomes, the reaction steps of three-carbon compounds from glycerone-P to pyruvate form a conserved core module, which is found in almost all organisms and which sometimes contains operon structures in bacterial genomes. Gluconeogenesis is a synthesis pathway of glucose from noncarbohydrate precursors. It is essentially a reversal of glycolysis with minor variations of alternative paths.

## Glycolysis, core module involving three-carbon compounds (module M00002, complete in this genome)
Step 1: Glycerone phosphate <=> D-Glyceraldehyde 3-phosphate. D-Glyceraldehyde 3-phosphate <=> Glycerone phosphate (R01015, EC 5.3.1.1). Catalysed by triosephosphate isomerase (TIM): TpiA (EGYY_12920).
Step 2: D-Glyceraldehyde 3-phosphate <=> 3-Phospho-D-glyceroyl phosphate. D-Glyceraldehyde 3-phosphate + Orthophosphate + NAD+ <=> 3-Phospho-D-glyceroyl phosphate + NADH + H+ (R01061, EC 1.2.1.12). Catalysed by glyceraldehyde 3-phosphate dehydrogenase (phosphorylating): GapA (EGYY_12900).
Step 3: 3-Phospho-D-glyceroyl phosphate <=> 3-Phospho-D-glycerate. ATP + 3-Phospho-D-glycerate <=> ADP + 3-Phospho-D-glyceroyl phosphate (R01512, EC 2.7.2.3). Catalysed by phosphoglycerate kinase: EGYY_12910.
Step 4: 3-Phospho-D-glycerate <=> 2-Phospho-D-glycerate. 2-Phospho-D-glycerate <=> 3-Phospho-D-glycerate (R01518, EC 5.4.2.12). Catalysed by 2,3-bisphosphoglycerate-independent phosphoglycerate mutase: EGYY_12930.
Step 5: 2-Phospho-D-glycerate <=> Phosphoenolpyruvate. 2-Phospho-D-glycerate <=> Phosphoenolpyruvate + H2O (R00658, EC 4.2.1.11). Catalysed by enolase 1/2/3: EGYY_26130.
Step 6: Phosphoenolpyruvate => Pyruvate. ATP + Pyruvate <=> ADP + Phosphoenolpyruvate (R00200, EC 2.7.1.40). Catalysed by pyruvate kinase: PykF (EGYY_11690).

## Glycolysis (Embden-Meyerhof pathway), glucose => pyruvate (module M00001, partly present)
Step 1: alpha-D-Glucose => alpha-D-Glucose 6-phosphate. Reaction R01786 or R02189 or R09085. No gene is listed for this step.
Step 2: alpha-D-Glucose 6-phosphate <=> D-Fructose 6-phosphate (R13199, EC 5.3.1.9). Catalysed by glucose-6-phosphate isomerase: EGYY_01600.
Step 3: D-Fructose 6-phosphate => D-Fructose 1,6-bisphosphate. ATP + D-Fructose 6-phosphate <=> ADP + D-Fructose 1,6-bisphosphate (R00756, EC 2.7.1.11). Catalysed by ATP-dependent phosphofructokinase / diphosphate-dependent phosphofructokinase: PfkA (EGYY_04530).
Step 4: D-Fructose 1,6-bisphosphate <=> Glycerone phosphate + D-Glyceraldehyde 3-phosphate (R01068, EC 4.1.2.13). Catalysed by fructose-bisphosphate aldolase, class II: Fba (EGYY_11660); fructose-bisphosphate aldolase / 6-deoxy-5-ketofructose 1-phosphate synthase: EGYY_28100.
Step 5: Glycerone phosphate <=> D-Glyceraldehyde 3-phosphate. Reaction R01015 (TpiA), as in step 1 of module M00002.
Step 6: D-Glyceraldehyde 3-phosphate <=> 3-Phospho-D-glyceroyl phosphate. Reaction R01061 (GapA), as in step 2 of module M00002.
Step 7: 3-Phospho-D-glyceroyl phosphate <=> 3-Phospho-D-glycerate. Reaction R01512 (EGYY_12910), as in step 3 of module M00002.
Step 8: 3-Phospho-D-glycerate <=> 2-Phospho-D-glycerate. Reaction R01518 (EGYY_12930), as in step 4 of module M00002.
Step 9: 2-Phospho-D-glycerate <=> Phosphoenolpyruvate. Reaction R00658 (EGYY_26130), as in step 5 of module M00002.
Step 10: Phosphoenolpyruvate => Pyruvate. Reaction R00200 (PykF), as in step 6 of module M00002.

## Further reactions
- D-Fructose 1,6-bisphosphate => D-Fructose 6-phosphate. D-Fructose 1,6-bisphosphate + H2O <=> D-Fructose 6-phosphate + Orthophosphate (R00762, EC 3.1.3.11). Catalysed by fructose-1,6-bisphosphatase III: EGYY_16190.
- Pyruvate <=> Acetyl-CoA. 2 Reduced ferredoxin + Acetyl-CoA + CO2 + 2 H+ <=> 2 Oxidized ferredoxin + Pyruvate + CoA (R01196, EC 1.2.7.1, 1.2.7.11). Catalysed by pyruvate ferredoxin oxidoreductase alpha subunit: PorA (EGYY_23130); pyruvate ferredoxin oxidoreductase beta subunit: PorB (EGYY_23120); pyruvate ferredoxin oxidoreductase gamma subunit: PorG (EGYY_23140); 2-oxoglutarate/2-oxoacid ferredoxin oxidoreductase subunit alpha: PorA (EGYY_13480); 2-oxoglutarate/2-oxoacid ferredoxin oxidoreductase subunit beta: EGYY_13490; pyruvate-ferredoxin/flavodoxin oxidoreductase: EGYY_10020.
- alpha-D-Glucose 6-phosphate <=> beta-D-Glucose 6-phosphate (R02739, EC 5.3.1.9). Catalysed by glucose-6-phosphate isomerase: EGYY_01600.
- alpha-D-Glucose 6-phosphate <=> beta-D-Fructose 6-phosphate (R02740, EC 5.3.1.9). Catalysed by glucose-6-phosphate isomerase: EGYY_01600.
- D-Fructose 6-phosphate <=> D-Fructose 1,6-bisphosphate. Diphosphate + D-Fructose 6-phosphate <=> Orthophosphate + D-Fructose 1,6-bisphosphate (R00764, EC 2.7.1.90). Catalysed by ATP-dependent phosphofructokinase / diphosphate-dependent phosphofructokinase: PfkA.
- Pyruvate <=> Phosphoenolpyruvate. ATP + Pyruvate + Orthophosphate <=> AMP + Phosphoenolpyruvate + Diphosphate (R00206, EC 2.7.9.1). Catalysed by pyruvate, orthophosphate dikinase: EGYY_17000.
- Acetate => Acetyl-CoA. ATP + Acetate + CoA <=> AMP + Diphosphate + Acetyl-CoA (R00235, EC 6.2.1.1). Catalysed by acetyl-CoA synthetase: EGYY_13450, EGYY_13520.
- Acetaldehyde <=> Acetate. Acetaldehyde + NAD+ + H2O <=> Acetate + NADH + H+ (R00710, EC 1.2.1.3). Catalysed by aldehyde dehydrogenase (NAD+): EGYY_06650, EGYY_18160.
- (S)-Lactate <=> Pyruvate. (S)-Lactate + NAD+ <=> Pyruvate + NADH + H+ (R00703, EC 1.1.1.27). Catalysed by L-lactate dehydrogenase: EGYY_05450.

## Compounds on the reference map, across all species
Pyruvate; Acetyl-CoA; D-Glucose; Acetate; Oxaloacetate; Thiamin diphosphate; Phosphoenolpyruvate; Acetaldehyde; D-Fructose 6-phosphate; D-Glucose 1-phosphate; Glycerone phosphate; D-Glyceraldehyde 3-phosphate; (S)-Lactate; 3-Phospho-D-glycerate; beta-D-Glucose; 3-Phospho-D-glyceroyl phosphate; alpha-D-Glucose; D-Fructose 1,6-bisphosphate; Ethanol; 2-Phospho-D-glycerate; alpha-D-Glucose 6-phosphate; 2,3-Bisphospho-D-glycerate; beta-D-Glucose 6-phosphate; Salicin; 2-(alpha-Hydroxyethyl)thiamine diphosphate; Arbutin; Arbutin 6-phosphate; Salicin 6-phosphate; Enzyme N6-(lipoyl)lysine; Enzyme N6-(dihydrolipoyl)lysine; [Dihydrolipoyllysine-residue acetyltransferase] S-acetyldihydrolipoyllysine

## Modules complete in this genome
- Glycolysis, core module involving three-carbon compounds (M00002)
- Pyruvate oxidation, pyruvate => acetyl-CoA (M00307)

## Related pathways
- Citrate cycle (TCA cycle); Pentose phosphate pathway; Starch and sucrose metabolism; Pyruvate metabolism; Propanoate metabolism; Carbon fixation by Calvin cycle
